UDP-alpha-D-glucuronate biosynthesis in Methylosinus sporium

Class: Nucleotide-sugar biosynthesis. Proteins placed by automatic annotation (unreviewed entries).

Sub-pathway: UDP-alpha-D-glucuronate from UDP-alpha-D-glucose
Step 1 of 1: UDP-glucose 6-dehydrogenase (EC 1.1.1.22). Genes: C5689_02040 (A0A2U1SW90)
  UDP-alpha-D-glucose + 2 NAD(+) + H2O = UDP-alpha-D-glucuronate + 2 NADH + 3 H(+) [RHEA:23596]
